Protein pupylation in Corynebacterium alimapuense

Class: Protein modification. Proteins placed by automatic annotation (unreviewed entries).

Other members. Genes: pafA (C5L39_01805, A0A3M8K7L9)
